Pathway: Lysine degradation - Scyliorhinus torazame (cloudy catshark)
KEGG pathway stoz00310
Organism: Scyliorhinus torazame (cloudy catshark) (Eukaryotes > Animals > other Vertebrates > Cartilaginous fishes)
The steps and any description are KEGG's general ones. This genome's genes are matched to them by orthology.
Only part of this genome's gene assignments is listed here.
Class: Metabolism > Amino acid metabolism

## Reactions
- Glutaryl-CoA => Crotonoyl-CoA. Glutaryl-CoA + Electron-transferring flavoprotein <=> Crotonoyl-CoA + Reduced electron-transferring flavoprotein + CO2 (R02488, EC 1.3.8.6). Catalysed by glutaryl-CoA dehydrogenase: 140403249.
- L-2-Aminoadipate 6-semialdehyde => L-2-Aminoadipate. L-2-Aminoadipate 6-semialdehyde + NAD+ + H2O <=> L-2-Aminoadipate + NADH + H+ (R03102, EC 1.2.1.31). Catalysed by aldehyde dehydrogenase family 7 member A1: aldh7a1 (140429497).
- L-2-Aminoadipate 6-semialdehyde => L-2-Aminoadipate. L-2-Aminoadipate 6-semialdehyde + NADP+ + H2O <=> L-2-Aminoadipate + NADPH + H+ (R03103, EC 1.2.1.31). Catalysed by aldehyde dehydrogenase family 7 member A1: aldh7a1.
- Enzyme N6-(dihydrolipoyl)lysine => Enzyme N6-(lipoyl)lysine. Enzyme N6-(dihydrolipoyl)lysine + NAD+ <=> Enzyme N6-(lipoyl)lysine + NADH + H+ (R07618, EC 1.8.1.4). Catalysed by dihydrolipoyl dehydrogenase: dld (140388191).
- Protein lysine => Protein N6-methyl-L-lysine. Protein lysine + S-Adenosyl-L-methionine <=> Protein N6-methyl-L-lysine + S-Adenosyl-L-homocysteine (R03875, EC 2.1.1.356). Catalysed by [histone H3]-lysine27 N-trimethyltransferase EZH2: ezh2 (140425034).
- Protein N6-methyl-L-lysine => Protein N6,N6-dimethyl-L-lysine. S-Adenosyl-L-methionine + Protein N6-methyl-L-lysine <=> S-Adenosyl-L-homocysteine + Protein N6,N6-dimethyl-L-lysine (R04866, EC 2.1.1.356). Catalysed by [histone H3]-lysine27 N-trimethyltransferase EZH2: ezh2.
- Protein N6,N6-dimethyl-L-lysine => Protein N6,N6,N6-trimethyl-L-lysine. S-Adenosyl-L-methionine + Protein N6,N6-dimethyl-L-lysine <=> S-Adenosyl-L-homocysteine + Protein N6,N6,N6-trimethyl-L-lysine (R04867, EC 2.1.1.356). Catalysed by [histone H3]-lysine27 N-trimethyltransferase EZH2: ezh2.
- 4-Trimethylammoniobutanal => 4-Trimethylammoniobutanoate. 4-Trimethylammoniobutanal + NAD+ + H2O <=> 4-Trimethylammoniobutanoate + NADH + H+ (R03283, EC 1.2.1.3). Catalysed by aldehyde dehydrogenase (NAD+): aldh16a1 (140403981); aldehyde dehydrogenase family 7 member A1: aldh7a1.
